# Thiamine metabolism - Streptococcus thermophilus MN-ZLW-002
KEGG pathway stw00730
Organism: Streptococcus thermophilus MN-ZLW-002 (Prokaryotes > Bacteria > Bacilli > Streptococcus)
Derived from the reference map by orthology, which does not show that the pathway is active here.
Class: Metabolism > Metabolism of cofactors and vitamins

Reactions
Adenylyl-[sulfur-carrier protein] => Thiocarboxy-[sulfur-carrier protein]. [Enzyme]-S-sulfanylcysteine + Adenylyl-[sulfur-carrier protein] + Reduced acceptor <=> AMP + Thiocarboxy-[sulfur-carrier protein] + [Enzyme]-cysteine + Acceptor (R07461, EC 2.8.1.4). Catalysed by tRNA uracil 4-sulfurtransferase: Y1U_C0397.
Thiamin monophosphate => Thiamine. Thiamin monophosphate + H2O <=> Thiamine + Orthophosphate (R02135, EC 3.1.3.100). Catalysed by ribosome biogenesis GTPase / thiamine phosphate phosphatase: Y1U_C1686.
Thiamine => Thiamin diphosphate. ATP + Thiamine <=> AMP + Thiamin diphosphate (R00619, EC 2.7.6.2). Catalysed by thiamine pyrophosphokinase: Y1U_C1684.
Thiamin diphosphate => Thiamin monophosphate. Thiamin diphosphate + H2O <=> Thiamin monophosphate + Orthophosphate (R00615, EC 3.6.1.-). Catalysed by ribosome biogenesis GTPase / thiamine phosphate phosphatase: Y1U_C1686.
Thiamin diphosphate => Thiamin triphosphate. Thiamin diphosphate + ADP <=> Thiamin triphosphate + AMP (R11319, EC 2.7.4.3). Catalysed by adenylate kinase: Y1U_C1808.
[Enzyme]-cysteine + L-Cysteine => [Enzyme]-S-sulfanylcysteine. [Enzyme]-cysteine + L-Cysteine <=> [Enzyme]-S-sulfanylcysteine + L-Alanine (R07460, EC 2.8.1.7). Catalysed by cysteine desulfurase: Y1U_C0396, Y1U_C1361.

Compounds on the reference map, across all species
NAD+; Pyridoxal phosphate; Pyruvate; Glycine; Thiamin diphosphate; L-Tyrosine; L-Cysteine; D-Glyceraldehyde 3-phosphate; Thiamine; Thiamin monophosphate; 4-Amino-5-hydroxymethyl-2-methylpyrimidine; Thiamine acetic acid; Thiamin triphosphate; Aminoimidazole ribotide; 5-(2-Hydroxyethyl)-4-methylthiazole; 4-Methyl-5-(2-phosphooxyethyl)thiazole; 4-Amino-2-methyl-5-(phosphooxymethyl)pyrimidine; 4-Amino-5-hydroxymethyl-2-methylpyrimidine diphosphate; Thiamine aldehyde; 1-Deoxy-D-xylulose 5-phosphate; Iminoglycine; Sulfur-carrier protein; [Enzyme]-cysteine; [Enzyme]-S-sulfanylcysteine; Adenylyl-[sulfur-carrier protein]; Thiocarboxy-[sulfur-carrier protein]; N-Formyl-4-amino-5-aminomethyl-2-methylpyrimidine; 2-[(2R,5Z)-2-Carboxy-4-methylthiazol-5(2H)-ylidene]ethyl phosphate; 2-(2-Carboxy-4-methylthiazol-5-yl)ethyl phosphate; 4-Amino-5-aminomethyl-2-methylpyrimidine; ADP-5-ethyl-4-methylthiazole-2-carboxylate

Related pathways
Glycolysis / Gluconeogenesis; Purine metabolism; Glycine, serine and threonine metabolism; Cysteine and methionine metabolism; Phenylalanine, tyrosine and tryptophan biosynthesis; Vitamin B6 metabolism
